MapMan bin: Protein translocation > nucleus > nucleocytoplasmic transport > nuclear pore complex (NPC) > outer ring
Species: Helianthus annuus
Database: MapMan bin assignment (PLAZA 5.0)
Identifier: 23.5.1.1.1
Parent bin: Protein translocation > nucleus > nucleocytoplasmic transport > nuclear pore complex (NPC)
Child terms with annotated genes: Protein translocation > nucleus > nucleocytoplasmic transport > nuclear pore complex (NPC) > outer ring > scaffold nucleoporin (NUP160) (1); Protein translocation > nucleus > nucleocytoplasmic transport > nuclear pore complex (NPC) > outer ring > scaffold nucleoporin (ELYS) (3); Protein translocation > nucleus > nucleocytoplasmic transport > nuclear pore complex (NPC) > outer ring > scaffold nucleoporin (NUP107) (1); Protein translocation > nucleus > nucleocytoplasmic transport > nuclear pore complex (NPC) > outer ring > scaffold nucleoporin (NUP133) (1); Protein translocation > nucleus > nucleocytoplasmic transport > nuclear pore complex (NPC) > outer ring > scaffold nucleoporin (NUP96/MOS3) (3); Protein translocation > nucleus > nucleocytoplasmic transport > nuclear pore complex (NPC) > outer ring > scaffold nucleoporin (NUP75/85) (1); Protein translocation > nucleus > nucleocytoplasmic transport > nuclear pore complex (NPC) > outer ring > scaffold nucleoporin (NUP43) (1); Protein translocation > nucleus > nucleocytoplasmic transport > nuclear pore complex (NPC) > outer ring > scaffold nucleoporin (SEH1) (3); Protein translocation > nucleus > nucleocytoplasmic transport > nuclear pore complex (NPC) > outer ring > scaffold nucleoporin (ALADIN) (1); Protein translocation > nucleus > nucleocytoplasmic transport > nuclear pore complex (NPC) > outer ring > scaffold nucleoporin (RAE1) (2)

Protein translocation > nucleus > nucleocytoplasmic transport > nuclear pore complex (NPC) > outer ring > scaffold nucleoporin (NUP160) (1):
HanXRQChr14g0452101

Protein translocation > nucleus > nucleocytoplasmic transport > nuclear pore complex (NPC) > outer ring > scaffold nucleoporin (ELYS) (3):
- HanXRQChr03g0088961
- HanXRQChr13g0417701
- HanXRQChr15g0495741

Protein translocation > nucleus > nucleocytoplasmic transport > nuclear pore complex (NPC) > outer ring > scaffold nucleoporin (NUP107) (1):
- HanXRQChr09g0277131

Protein translocation > nucleus > nucleocytoplasmic transport > nuclear pore complex (NPC) > outer ring > scaffold nucleoporin (NUP133) (1):
- HanXRQChr03g0075241

Protein translocation > nucleus > nucleocytoplasmic transport > nuclear pore complex (NPC) > outer ring > scaffold nucleoporin (NUP96/MOS3) (3):
- HanXRQChr08g0217431
- HanXRQChr02g0034961
- HanXRQChr03g0080251

Protein translocation > nucleus > nucleocytoplasmic transport > nuclear pore complex (NPC) > outer ring > scaffold nucleoporin (NUP75/85) (1):
- HanXRQChr13g0402061

Protein translocation > nucleus > nucleocytoplasmic transport > nuclear pore complex (NPC) > outer ring > scaffold nucleoporin (NUP43) (1):
HanXRQChr06g0179781

Protein translocation > nucleus > nucleocytoplasmic transport > nuclear pore complex (NPC) > outer ring > scaffold nucleoporin (SEH1) (3):
- HanXRQChr11g0348461
- HanXRQChr03g0085181
- HanXRQChr03g0066311

Protein translocation > nucleus > nucleocytoplasmic transport > nuclear pore complex (NPC) > outer ring > scaffold nucleoporin (ALADIN) (1):
HanXRQChr14g0457301

Protein translocation > nucleus > nucleocytoplasmic transport > nuclear pore complex (NPC) > outer ring > scaffold nucleoporin (RAE1) (2):
HanXRQChr03g0067001, HanXRQChr17g0547761
